A KEGG organism pathway
Organism: Paenibacillus salivarius (Prokaryotes > Bacteria > Bacilli > Paenibacillus)
Projected from a reference pathway through KEGG orthologs, so not all of it need apply to this organism.
Only part of this genome's gene assignments is listed here.

Reactions:
Malonyl-[acp] methyl ester => 3-Ketoglutaryl-[acp] methyl ester. Malonyl-[acp] methyl ester + Malonyl-[acyl-carrier protein] <=> 3-Ketoglutaryl-[acp] methyl ester + CO2 + Acyl-carrier protein (R10115, EC 2.3.1.179). Catalysed by 3-oxoacyl-[acyl-carrier-protein] synthase II: fabF (ACSFXJ_15870).
Glutaryl-[acp] methyl ester => 3-Ketopimeloyl-[acp] methyl ester. Glutaryl-[acp] methyl ester + Malonyl-[acyl-carrier protein] <=> 3-Ketopimeloyl-[acp] methyl ester + CO2 + Acyl-carrier protein (R10119, EC 2.3.1.179). Catalysed by 3-oxoacyl-[acyl-carrier-protein] synthase II: fabF.

This pathway is Biotin metabolism - Paenibacillus salivarius.
KEGG pathway pady00780
Class: Metabolism > Metabolism of cofactors and vitamins

Biotin (vitamin H or vitamin B7) is the essential cofactor of biotin-dependent carboxylases, such as pyruvate carboxylase and acetyl-CoA carboxylase. Mammals cannot synthesize biotin, while in bacteria, fungi, and plants it is synthesized from pimelate thioester through different pathways. In E. coli and many organisms, pimelate thioester is derived from malonyl-ACP. The pathway starts with the methylation to malonyl-ACP methyl ester, followed by the fatty acid chain elongation cycle to form pimeloyl-ACP methyl ester, which is then demethylated to form pimeloyl-ACP. Pimeloyl-ACP is converted to biotin through the final four steps in the biotin bicyclic ring assembly, which are conserved among biotin-producing organisms. In B. subtilis, biotin is derived from pimeloyl-ACP formed by oxidative cleavage of long-chain acyl-ACPs. Some bacteria synthesize biotin from pimeloyl-CoA derived from pimelate. Biotin is covalently attached to biotin-dependent carboxylase by biotin protein ligase, also known as holocarboxylase synthase in mammals, to form an active holocarboxylase. After degradation of the biotinylated carboxylase into biocytin, it is further degraded by biotinidase to release free biotin, which is recycled in holocarboxylase synthesis. Biotin is catabolized by beta-oxidation of the valeric acid side chain or oxidation of sulfur in the heterocyclic ring.
